Organism: Cupriavidus phytorum. Proteins placed by automatic annotation (unreviewed entries).

Member: hydroxybutyrate-dimer hydrolase (EC 3.1.1.22). Genes: C7416_102414 (A0A2W7P7Z3)
  (3R)-hydroxybutanoate dimer + H2O = 2 (R)-3-hydroxybutanoate + H(+) [RHEA:10172]

Pathway: butanoate metabolism (lipid metabolism) in Cupriavidus phytorum.
